Organism: Setaria italica
Source: MapMan bin assignment (PLAZA 5.0)

Genes assigned to this bin (1):
- Seita.1G331900

MapMan bin: RNA processing > messenger ribonucleoparticle (mRNP) export > TREX/THO mRNP trafficking complex > THO subcomplex > component THOC5
Identifier: 16.10.1.1.4
Parent bin: RNA processing > messenger ribonucleoparticle (mRNP) export > TREX/THO mRNP trafficking complex > THO subcomplex
